L-threonine degradation via oxydo-reductase pathway in Aequorivita ciconiae

Class: Amino-acid degradation. Proteins placed by automatic annotation (unreviewed entries).

Sub-pathway: glycine from L-threonine
Step 2 of 2: glycine C-acetyltransferase (EC 2.3.1.29). Genes: kbl (EI546_11610, A0A410G4X0)
  glycine + acetyl-CoA = (2S)-2-amino-3-oxobutanoate + CoA [RHEA:20736]
